Sucrose metabolism in Lachnoanaerobaculum umeaense

Class: Glycan biosynthesis. Proteins placed by automatic annotation (unreviewed entries).

Other members. Genes: D4A81_13030 (A0A385Q4R3), D4A81_12110 (A0A385Q5Y1)
